# Cell wall organisation > hemicellulose > heteromannan > modification and degradation > endo-beta-1,4-mannanase

Organism: Glycine max
Source: MapMan bin assignment (MapMan store resource 533)

Genes assigned to this bin (21):
- glyma.10g122000
- LOC100778515 (mannan endo-1,4-beta-mannosidase 5)
- LOC100783510 (mannan endo-1,4-beta-mannosidase 2)
- LOC100784013 (mannan endo-1,4-beta-mannosidase 7)
- LOC100787923 (mannan endo-1,4-beta-mannosidase 4)
- LOC100788081 (mannan endo-1,4-beta-mannosidase 4)
- LOC100789254 (mannan endo-1,4-beta-mannosidase 6)
- LOC100791612 (mannan endo-1,4-beta-mannosidase 4)
- LOC100792073 (mannan endo-1,4-beta-mannosidase 7)
- LOC100794126 (mannan endo-1,4-beta-mannosidase 7)
- LOC100799790 (mannan endo-1,4-beta-mannosidase 7)
- LOC100800908 (mannan endo-1,4-beta-mannosidase 5)
- LOC100801139 (mannan endo-1,4-beta-mannosidase 6)
- LOC100805357 (mannan endo-1,4-beta-mannosidase 6)
- LOC100805627 (mannan endo-1,4-beta-mannosidase 2)
- LOC100806003 (mannan endo-1,4-beta-mannosidase 2)
- LOC100811461 (mannan endo-1,4-beta-mannosidase 2)
- LOC100811794 (mannan endo-1,4-beta-mannosidase 6)
- LOC100814337 (mannan endo-1,4-beta-mannosidase 7-like)
- LOC100817974 (mannan endo-1,4-beta-mannosidase 7)
- LOC778029 (endo-1,4-beta-mannanase)

Identifier: 21.2.3.2.2
Parent bin: Cell wall organisation > hemicellulose > heteromannan > modification and degradation
